Glycerol degradation via glycerol kinase pathway in Costertonia aggregata

Class: Polyol metabolism. Proteins placed by automatic annotation (unreviewed entries).

Sub-pathway: sn-glycerol 3-phosphate from glycerol
Step 1 of 1: glycerol kinase (EC 2.7.1.30). Genes: glpK (HYG79_02155, A0A7H9AL68)
  glycerol + ATP = sn-glycerol 3-phosphate + ADP + H(+) [RHEA:21644]
